# Endocytosis - Ptychodera flava
KEGG pathway pfll04144
Organism: Ptychodera flava (Eukaryotes > Animals > other Deuterostomes > Hemichordates)
Derived from the reference map by orthology, which does not show that the pathway is active here.
Class: Cellular Processes > Transport and catabolism

[Interactions and regulation (reference wiring, genes placed by orthology)]
  Key: -> activation, -| inhibition, => induced expression, =| repressed expression, --- binding, -+- dissociation, ..> indirect effect, -/- lost interaction, ... state change.
  139143217 [TGFBR1]/139117369 [TGFBR2] phosphorylates 139117137 [SMAD3]
  the complex of 139141935 [SH3KBP1] + 139121547 [SH3GL]/139114426 [SH3GLB1] + 139126135 [CBL] --- 139143239 [EGFR] group (139143239 [EGFR], 139143243 [EGFR], 139143274 [EGFR], 139117658 [FGFR2], 139136717 [FGFR2], 139148462 [FGFR2], 139120066 [FGFR3], 139125201 [FGFR3], 139138158 [FGFR3], 139138160 [FGFR3], 139141072 [FGFR3])
  the complex of 139150922 [EPN] + 139138482 [EPS15] --- 139143239 [EGFR] group
  139126135 [CBL] group (139126135 [CBL], 139121423 [NEDD4], 139133042 [TRAF6], 139133058 [TRAF6], 139151711 [TRAF6], 139144270 [RNF41], 139151901 [SMURF], 139148320 [WWP1]) ubiquitinates 139143239 [EGFR] group
  139121285 [VPS45]/139121299 [VPS45] --- 139134718 [RBSN]/139134725 [RBSN]
  139134718 [RBSN]/139134725 [RBSN] --- 139144281 [EHD1]
  139124580 [CHMP5] --- 139117482 [VPS4]/139147598 [VPS4]
  139117482 [VPS4]/139147598 [VPS4] --- 139142784 [VTA1]
  139119848 [CHMP7] --- 139117224 [CHMP4A_B]
  139117224 [CHMP4A_B] --- 139125098 [PDCD6IP]/139125101 [PDCD6IP]
  139142837 [CHMP1]/139142881 [CHMP1]/139148308 [CHMP1] --- the complex of 139117482 [VPS4]/139147598 [VPS4] + 139142784 [VTA1]; 139117282 [CHMP2A]/139141903 [CHMP2B]
  139152133 [HGS] --- 139116014 [STAM]/139116069 [STAM]
  139114083 [FAM125] --- 139125098 [PDCD6IP]/139125101 [PDCD6IP]

[Genes]
  139139855: ADP-ribosylation factor 6 [K07941]
  139117503: phosphatidylinositol 4-phosphate 5-kinase type-1 alpha-like isoform X1 [K00889; EC 2.7.1.68]
  139114680: phosphatidylinositol 4-phosphate 5-kinase-like protein 1 [K13712; EC 2.7.1.68]
  139118720: phospholipase D1-like isoform X1 [K01115; EC 3.1.4.4]
  139152558: dynamin-1-like isoform X1 [K01528; EC 3.6.5.5]
  139115545: clathrin light chain A-like [K04644]
  139144634: clathrin heavy chain 1 [K04646]
  139132186: AP-2 complex subunit alpha-2-like [K11824]
  139136600: LOW QUALITY PROTEIN: AP-2 complex subunit mu-like [K11826]
  139136609: LOW QUALITY PROTEIN: AP-2 complex subunit mu-like [K11826]
  139150223: AP-2 complex subunit sigma isoform X1 [K11827]
  139143217: TGF-beta receptor type-1-like isoform X1 [K04674; EC 2.7.11.30]
  139117369: TGF-beta receptor type-2-like [K04388; EC 2.7.11.30]
  139139385: zinc finger FYVE domain-containing protein 16-like isoform X1 [K04679]
  139117137: mothers against decapentaplegic homolog 3-like [K23605]
  139143239: epidermal growth factor receptor-like [K04361; EC 2.7.10.1]
  139143243: epidermal growth factor receptor-like isoform X1 [K04361; EC 2.7.10.1]
  139143274: epidermal growth factor receptor-like isoform X1 [K04361; EC 2.7.10.1]
  139117658: fibroblast growth factor receptor 2-like isoform X1 [K05093; EC 2.7.10.1]
  139136717: fibroblast growth factor receptor homolog 1-like [K05093; EC 2.7.10.1]
  139148462: fibroblast growth factor receptor 2-like [K05093; EC 2.7.10.1]
  139120066: fibroblast growth factor receptor 2-like isoform X1 [K05094; EC 2.7.10.1]
  139125201: fibroblast growth factor receptor 3-like [K05094; EC 2.7.10.1]
  139138158: fibroblast growth factor receptor 2-like isoform X1 [K05094; EC 2.7.10.1]
  139138160: fibroblast growth factor receptor 1-like isoform X1 [K05094; EC 2.7.10.1]
  139141072: insulin-like growth factor 1 receptor isoform X1 [K05094; EC 2.7.10.1]
  139126135: E3 ubiquitin-protein ligase CBL-like isoform X1 [K04707; EC 2.3.2.27]
  139141935: SH3 domain-containing kinase-binding protein 1-like isoform X1 [K12470]
  139121547: endophilin-A3-like [K11247]
  139114426: endophilin-B1-like isoform X1 [K11248]
  139124573: myc box-dependent-interacting protein 1-like isoform X1 [K12562]
  139124892: bridging integrator 2-like [K12562]
  139150922: epsin-2-like isoform X1 [K12471]
  139138482: epidermal growth factor receptor substrate 15-like 1 [K12472]
  139130337: spartin-like isoform X1 [K19366]
  139121423: E3 ubiquitin-protein ligase NEDD4-like isoform X1 [K10591; EC 2.3.2.26]
  139133042: TNF receptor-associated factor 6-like [K03175; EC 2.3.2.27]
  139133058: TNF receptor-associated factor 6-like [K03175; EC 2.3.2.27]
  139151711: TNF receptor-associated factor 6-like [K03175; EC 2.3.2.27]
  139144270: E3 ubiquitin-protein ligase NRDP1-like [K11981; EC 2.3.2.27]
  139151901: E3 ubiquitin-protein ligase SMURF2-like [K04678; EC 2.3.2.26]
  139148320: NEDD4-like E3 ubiquitin-protein ligase WWP1 isoform X1 [K05633; EC 2.3.2.26]
  139118920: low density lipoprotein receptor adapter protein 1-A-like [K12474]
  139119437: low density lipoprotein receptor adapter protein 1-B-like [K12474]
  139142765: low density lipoprotein receptor adapter protein 1-like isoform X1 [K12474]
  139144908: LOW QUALITY PROTEIN: G protein-coupled receptor kinase 3-like [K00910; EC 2.7.11.15]
  139144929: G protein-coupled receptor kinase 3-like [K00910; EC 2.7.11.15]
  139120272: G protein-coupled receptor kinase 5-like [K08291; EC 2.7.11.16]
  139118567: arrestin red cell-like isoform X1 [K04439]
  139135851: actin nucleation-promoting factor WASL-like isoform X1 [K23612]
  139149960: actin-related protein 2-B [K17260]
  139144029: actin-related protein 3 [K18584]
  139151379: actin-related protein 2/3 complex subunit 1A-B-like [K05757]
  139139987: actin-related protein 2/3 complex subunit 2-like [K05758]
  139139995: LOW QUALITY PROTEIN: actin-related protein 2/3 complex subunit 2-like [K05758]
  139145114: actin-related protein 2/3 complex subunit 3-A-like [K05756]
  139135123: actin-related protein 2/3 complex subunit 4 [K05755]
  139152487: actin-related protein 2/3 complex subunit 5-C-like [K05754]
  139116963: heat shock cognate 71 kDa protein-like [K03283]
  139116965: heat shock cognate 71 kDa protein-like [K03283]
  139117243: heat shock cognate 71 kDa protein [K03283]
  139117245: heat shock cognate 71 kDa protein-like [K03283]
  139117246: heat shock cognate 71 kDa protein-like [K03283]
  139117250: heat shock cognate 71 kDa protein-like [K03283]
  139117254: heat shock cognate 71 kDa protein-like [K03283]
  139117520: heat shock cognate 71 kDa protein-like [K03283]
  139117523: heat shock cognate 71 kDa protein-like isoform X1 [K03283]
  139117691: heat shock cognate 71 kDa protein-like [K03283]
  139140173: heat shock 70 kDa protein IV-like [K03283]
  139140174: heat shock 70 kDa protein IV-like [K03283]
  139141937: heat shock 70 kDa protein 1B-like [K03283]
  139134624: WASH complex subunit 4-like isoform X1 [K18465]
  139133960: WASH complex subunit 5-like [K18464]
  139150864: WASH complex subunit 2A-like isoform X1 [K18462]
  139134986: WASH complex subunit 1-like [K18461]
  139116178: WASH complex subunit 3-like isoform X1 [K18463]
  139135263: F-actin-capping protein subunit alpha-1-like [K10364]
  139137418: F-actin-capping protein subunit beta-like [K10365]
  139145628: vacuolar protein sorting-associated protein 29 isoform X1 [K18467]
  139145631: vacuolar protein sorting-associated protein 29 [K18467]
  139139791: vacuolar protein sorting-associated protein 26B-like [K18466]
  139147974: vacuolar protein sorting-associated protein 35-like isoform X1 [K18468]
  139142471: sorting nexin-12-like [K17918]
  139125076: LOW QUALITY PROTEIN: ubiquitin carboxyl-terminal hydrolase 8-like [K11839; EC 3.4.19.12]
  139123109: STAM-binding protein-like [K11866; EC 3.4.19.12]
  139135497: ras-related protein Rab-7a [K07897; EC 3.6.5.2]
  139151464: ras-related protein Rab-7a-like [K07897; EC 3.6.5.2]
  139151467: ras-related protein Rab-7a-like [K07897; EC 3.6.5.2]
  139151468: ras-related protein rab7-like [K07897; EC 3.6.5.2]
  139152133: hepatocyte growth factor-regulated tyrosine kinase substrate-like [K12182]
  139116014: signal transducing adapter molecule 1-like [K04705]
  139116069: LOW QUALITY PROTEIN: signal transducing adapter molecule 1-like [K04705]
  139114654: caspase-3-like [K12183]
  139114857: tumor susceptibility gene 101 protein-like [K12183]
  139114083: multivesicular body subunit 12B-like [K12186]
  139133426: vacuolar protein sorting-associated protein 28 homolog [K12184]
  139131780: vacuolar protein sorting-associated protein 37A-like [K12185]
  139145713: vacuolar protein sorting-associated protein 37B-like [K12185]
  139139032: LOW QUALITY PROTEIN: vacuolar-sorting protein SNF8-like [K12188]
  139131315: vacuolar protein-sorting-associated protein 36-like [K12190]
  139143356: vacuolar protein-sorting-associated protein 25-like [K12189]
  139151182: charged multivesicular body protein 6-A-like isoform X1 [K12195]
  139117224: charged multivesicular body protein 4c-like [K12194]
  139120718: charged multivesicular body protein 3-like [K12193]
  139117282: charged multivesicular body protein 2a-like isoform X1 [K12191]
  139141903: charged multivesicular body protein 2b-like [K12192]
  139119848: charged multivesicular body protein 7-like [K15053]
  139117482: vacuolar protein sorting-associated protein 4-like [K12196]
  139147598: vacuolar protein sorting-associated protein 4-like [K12196]
  139142784: vacuolar protein sorting-associated protein VTA1 homolog [K12199]
  139142837: charged multivesicular body protein 1b-like [K12197]
  139142881: charged multivesicular body protein 1b-like [K12197]
  139148308: charged multivesicular body protein 1a-like [K12197]
  139124580: charged multivesicular body protein 5-like [K12198]
  139147777: IST1 homolog isoform X1 [K19476]
  139125098: LOW QUALITY PROTEIN: programmed cell death 6-interacting protein-like [K12200]
  139125101: LOW QUALITY PROTEIN: programmed cell death 6-interacting protein-like [K12200]
  139121344: maspardin-like [K19367]
  139141939: cation-independent mannose-6-phosphate receptor-like [K06564]
  139122044: sorting nexin-2-like [K17917]
  139135827: sorting nexin-6-like [K17920]
  139149995: sorting nexin-6-like [K17920]
  139134553: transforming protein RhoA [K04513]
  139142735: uncharacterized protein [K04513]
  139130735: folate receptor alpha-like [K13649]
  139130736: folate receptor gamma-like [K13649]
  139134197: caveolin-3-like [K06278]
  139139618: caveolin-1-like [K06278]
  139138119: caveolin-3-like [K12959]
  139134877: early endosome antigen 1-like [K12478]
  139143533: ras-related protein Rab-5C-like [K07888]
  139143552: ras-related protein Rab-5C-like [K07888]
  139144939: rab GTPase-binding effector protein 1-like [K12480]
  139134718: rabenosyn-5-like [K12481]
  139134725: rabenosyn-5-like [K12481]
  139123228: RUN and FYVE domain-containing protein 2-like isoform X1 [K12482]
  139144281: EH domain-containing protein 1-like [K12483]
  139121285: LOW QUALITY PROTEIN: vacuolar protein sorting-associated protein 45-like [K12479]
  139121299: vacuolar protein sorting-associated protein 45-like isoform X1 [K12479]
  139117366: sorting nexin-4-like isoform X1 [K17919]
  139147385: ras-related protein Rab-22A-like isoform X1 [K07891]
  139133939: ras-related protein Rab-10-like [K07903]
  139124495: ras-related protein Rab-8A-like [K07901]
  139144797: ras-related protein Rab-35-like isoform X1 [K07876]
  139117490: ras-related protein Rab-11B isoform X1 [K07904]
  139120303: protrudin-like isoform X1 [K19368]
  139141350: kinesin heavy chain-like isoform X1 [K10396; EC 5.6.1.3]
  139151372: rab11 family-interacting protein 4B-like isoform X1 [K12485]
  139140265: partitioning defective 3 homolog isoform X1 [K04237]
  139147820: partitioning defective 6 homolog beta-like [K06093]
  139136468: protein kinase C iota type-like [K06069; EC 2.7.11.13]
  139118663: cell division control protein 42 homolog [K04393]
  139137166: cdc42 homolog [K04393]
  139137167: cdc42 homolog [K04393]
  139137168: LOW QUALITY PROTEIN: cdc42 homolog [K04393]
  139137721: cell division control protein 42 homolog [K04393]
  139140268: cell division control protein 42 homolog [K04393]
  139133207: stromal membrane-associated protein 1-like isoform X1 [K12486]
  139144956: ARF GTPase-activating protein GIT2-like isoform X1 [K12487]
  139115080: arf-GAP with SH3 domain, ANK repeat and PH domain-containing protein 2-like [K12488]
  139136568: arf-GAP with coiled-coil, ANK repeat and PH domain-containing protein 2-like isoform X1 [K12489]
  139130725: arf-GAP with Rho-GAP domain, ANK repeat and PH domain-containing protein 1-like isoform X1 [K18439]
  139117510: arf-GAP with GTPase, ANK repeat and PH domain-containing protein 1-like isoform X1 [K12491]
  139132978: ADP-ribosylation factor GTPase-activating protein 1-like isoform X1 [K12492]
  139120841: ADP-ribosylation factor GTPase-activating protein 2-like isoform X1 [K12493]
  139122893: PH and SEC7 domain-containing protein 1-like isoform X1 [K12494]
  139134984: IQ motif and SEC7 domain-containing protein 1-like isoform X1 [K12495]
  139151199: cytohesin-1-like isoform X1 [K18441]
  139132401: brefeldin A-inhibited guanine nucleotide-exchange protein 1-like isoform X1 [K18442]
  139122923: LOW QUALITY PROTEIN: Golgi-specific brefeldin A-resistance guanine nucleotide exchange factor 1-like [K18443]
  139137695: uncharacterized protein [K07937]
  139140675: ADP-ribosylation factor 1 [K07937]
  139141079: ADP-ribosylation factor 3-like [K07937]
  139137696: ADP-ribosylation factor 3-like [K07938]
  139135801: ADP-ribosylation factor 4 [K07939]
  139125168
  139125316
  139127460
  139128728
  139138944
  139145084: AP-1 complex subunit beta-1-like [K12392]
